Pathway: Inositol phosphate metabolism - Trichoderma asperellum
KEGG pathway tasp00562
Organism: Trichoderma asperellum (Eukaryotes > Fungi > Ascomycetes > Sordariomycetes)
Projected from a reference pathway through KEGG orthologs, so not all of it need apply to this organism.
Class: Metabolism > Carbohydrate metabolism

Inositol phosphate metabolism, PI=> PIP2 => Ins(1,4,5)P3 => Ins(1,3,4,5)P4 (module M00130, partly present)
Step 1: 1-Phosphatidyl-D-myo-inositol => 1-Phosphatidyl-1D-myo-inositol 4-phosphate. ATP + 1-Phosphatidyl-D-myo-inositol <=> ADP + 1-Phosphatidyl-1D-myo-inositol 4-phosphate (R03361, EC 2.7.1.67). Catalysed by phosphatidylinositol 4-kinase A: TrAFT101_007236 (36609478); phosphatidylinositol 4-kinase type 2: TrAFT101_000524 (36611582); phosphatidylinositol 4-kinase B: TrAFT101_010313 (36609564).
Step 2: 1-Phosphatidyl-1D-myo-inositol 4-phosphate => 1-Phosphatidyl-D-myo-inositol 4,5-bisphosphate. ATP + 1-Phosphatidyl-1D-myo-inositol 4-phosphate <=> ADP + 1-Phosphatidyl-D-myo-inositol 4,5-bisphosphate (R03469, EC 2.7.1.68). Catalysed by 1-phosphatidylinositol-4-phosphate 5-kinase: TrAFT101_002749 (36611764).
Step 3: 1-Phosphatidyl-D-myo-inositol 4,5-bisphosphate => D-myo-Inositol 1,4,5-trisphosphate. 1-Phosphatidyl-D-myo-inositol 4,5-bisphosphate + H2O <=> D-myo-Inositol 1,4,5-trisphosphate + 1,2-Diacyl-sn-glycerol (R03435, EC 3.1.4.11). Catalysed by phosphatidylinositol phospholipase C, delta: TrAFT101_008555 (36608221).
Step 4: D-myo-Inositol 1,4,5-trisphosphate => 1D-myo-Inositol 1,3,4,5-tetrakisphosphate. Reaction R03433. No gene is listed for this step.

Further reactions
- 1D-myo-Inositol 3-phosphate => myo-Inositol. 1D-myo-Inositol 3-phosphate + H2O <=> myo-Inositol + Orthophosphate (R01187, EC 3.1.3.25). Catalysed by myo-inositol-1(or 4)-monophosphatase: TrAFT101_001374 (36616055).
- 1D-myo-Inositol 1,3,4,6-tetrakisphosphate => 1D-myo-Inositol 1,3,4,5,6-pentakisphosphate. ATP + 1D-myo-Inositol 1,3,4,6-tetrakisphosphate <=> ADP + 1D-myo-Inositol 1,3,4,5,6-pentakisphosphate (R03478, EC 2.7.1.140). Catalysed by inositol-polyphosphate multikinase: TrAFT101_009662 (36608360).
- 1D-myo-Inositol 1,3,4,5,6-pentakisphosphate => Phytic acid. Phytic acid + ADP <=> 1D-myo-Inositol 1,3,4,5,6-pentakisphosphate + ATP (R05202, EC 2.7.1.158). Catalysed by inositol-pentakisphosphate 2-kinase: TrAFT101_001697 (36611911).
- 1-Phosphatidyl-D-myo-inositol => Inositol 1-phosphate. 1-Phosphatidyl-D-myo-inositol + H2O <=> Inositol 1-phosphate + 1,2-Diacyl-sn-glycerol (R03332, EC 3.1.4.11, 3.1.4.3, 4.6.1.13). Catalysed by phospholipase C: TrAFT101_006828 (36608925); 1-phosphatidylinositol phosphodiesterase: TrAFT101_003932 (36615629), TrAFT101_009715 (36618116); phosphatidylinositol phospholipase C, delta: TrAFT101_008555.
- Inositol 1-phosphate => myo-Inositol. Inositol 1-phosphate + H2O <=> myo-Inositol + Orthophosphate (R01185, EC 3.1.3.25). Catalysed by myo-inositol-1(or 4)-monophosphatase: TrAFT101_001374.
- 3-Oxopropanoate => Acetyl-CoA. 3-Oxopropanoate + CoA + NAD+ <=> Acetyl-CoA + CO2 + NADH + H+ (R00705, EC 1.2.1.18, 1.2.1.27). Catalysed by malonate-semialdehyde dehydrogenase (acetylating) / methylmalonate-semialdehyde dehydrogenase: TrAFT101_001641 (36607940).
- 3-Oxopropanoate => Acetyl-CoA. 3-Oxopropanoate + CoA + NADP+ <=> Acetyl-CoA + CO2 + NADPH + H+ (R00706, EC 1.2.1.18). Catalysed by malonate-semialdehyde dehydrogenase (acetylating) / methylmalonate-semialdehyde dehydrogenase: TrAFT101_001641.
- Glycerone phosphate => D-Glyceraldehyde 3-phosphate. D-Glyceraldehyde 3-phosphate <=> Glycerone phosphate (R01015, EC 5.3.1.1). Catalysed by triosephosphate isomerase (TIM): TrAFT101_006759 (36610332), TPI1 (36614044).
- myo-Inositol => D-Glucuronate. myo-Inositol + Oxygen <=> D-Glucuronate + H2O (R01184, EC 1.13.99.1). Catalysed by inositol oxygenase: TrAFT101_002118 (36616181).
- myo-Inositol => 1-Phosphatidyl-D-myo-inositol. CDP-diacylglycerol + myo-Inositol <=> CMP + 1-Phosphatidyl-D-myo-inositol (R01802, EC 2.7.8.11). Catalysed by CDP-diacylglycerol--inositol 3-phosphatidyltransferase: TrAFT101_006302 (36610883), TrAFT101_001903 (36617961).
- 1-Phosphatidyl-D-myo-inositol => 1-Phosphatidyl-1D-myo-inositol 3-phosphate. ATP + 1-Phosphatidyl-D-myo-inositol <=> ADP + 1-Phosphatidyl-1D-myo-inositol 3-phosphate (R03362, EC 2.7.1.137). Catalysed by phosphatidylinositol 3-kinase: TrAFT101_010179 (36609516).
- 1-Phosphatidyl-D-myo-inositol 4,5-bisphosphate => 1-Phosphatidyl-1D-myo-inositol 4-phosphate. 1-Phosphatidyl-D-myo-inositol 4,5-bisphosphate + H2O <=> 1-Phosphatidyl-1D-myo-inositol 4-phosphate + Orthophosphate (R04404, EC 3.1.3.36). Catalysed by inositol polyphosphate 5-phosphatase INPP5B/F: TrAFT101_009339 (36617391); synaptojanin: TrAFT101_007112 (36617209).
- 1-Phosphatidyl-1D-myo-inositol 3-phosphate => 1-Phosphatidyl-1D-myo-inositol 3,5-bisphosphate. ATP + 1-Phosphatidyl-1D-myo-inositol 3-phosphate <=> ADP + 1-Phosphatidyl-1D-myo-inositol 3,5-bisphosphate (R05802, EC 2.7.1.150). Catalysed by 1-phosphatidylinositol-3-phosphate 5-kinase: TrAFT101_005285 (36612665).
- 1-Phosphatidyl-1D-myo-inositol 3,5-bisphosphate => 1-Phosphatidyl-1D-myo-inositol 5-phosphate. 1-Phosphatidyl-1D-myo-inositol 3,5-bisphosphate + H2O <=> 1-Phosphatidyl-1D-myo-inositol 5-phosphate + Orthophosphate (R10928, EC 3.1.3.95). Catalysed by myotubularin-related protein 6/7/8: TrAFT101_011139 (36612141).
- Phosphatidylinositol-3,4,5-trisphosphate => 1-Phosphatidyl-1D-myo-inositol 3,4-bisphosphate. Phosphatidylinositol-3,4,5-trisphosphate + H2O <=> 1-Phosphatidyl-1D-myo-inositol 3,4-bisphosphate + Orthophosphate (R09827, EC 3.1.3.36). Catalysed by inositol polyphosphate 5-phosphatase INPP5B/F: TrAFT101_009339; synaptojanin: TrAFT101_007112.
- 1-Phosphatidyl-1D-myo-inositol 3,5-bisphosphate => 1-Phosphatidyl-1D-myo-inositol 3-phosphate. 1-Phosphatidyl-1D-myo-inositol 3,5-bisphosphate + H2O <=> 1-Phosphatidyl-1D-myo-inositol 3-phosphate + Orthophosphate (R12124, EC 3.1.3.-). Catalysed by phosphatidylinositol 3,5-bisphosphate 5-phosphatase: TrAFT101_005168 (36618231).
- 1-Phosphatidyl-1D-myo-inositol 4-phosphate => 1-Phosphatidyl-D-myo-inositol. 1-Phosphatidyl-1D-myo-inositol 4-phosphate + H2O <=> 1-Phosphatidyl-D-myo-inositol + Orthophosphate (R11680, EC 3.1.3.-). Catalysed by phosphatidylinositol 4-phosphatase: TrAFT101_005673 (36615039).
- myo-Inositol 4-phosphate => myo-Inositol. myo-Inositol 4-phosphate + H2O <=> myo-Inositol + Orthophosphate (R01186, EC 3.1.3.25). Catalysed by myo-inositol-1(or 4)-monophosphatase: TrAFT101_001374.
- D-myo-Inositol 1,4,5-trisphosphate => 1D-myo-Inositol 1,4,5,6-tetrakisphosphate. ATP + D-myo-Inositol 1,4,5-trisphosphate <=> ADP + 1D-myo-Inositol 1,4,5,6-tetrakisphosphate (R05800, EC 2.7.1.151). Catalysed by inositol-polyphosphate multikinase: TrAFT101_009662.
- 1D-myo-Inositol 1,4,5,6-tetrakisphosphate => 1D-myo-Inositol 1,3,4,5,6-pentakisphosphate. ATP + 1D-myo-Inositol 1,4,5,6-tetrakisphosphate <=> ADP + 1D-myo-Inositol 1,3,4,5,6-pentakisphosphate (R05801, EC 2.7.1.151). Catalysed by inositol-polyphosphate multikinase: TrAFT101_009662.
- Phytic acid => 1-Diphosinositol pentakisphosphate. ATP + Phytic acid <=> ADP + 1-Diphosinositol pentakisphosphate (R05799, EC 2.7.4.24). Catalysed by inositol-hexakisphosphate/diphosphoinositol-pentakisphosphate 1-kinase: TrAFT101_000985 (36607563).
- 1-Diphosinositol pentakisphosphate => 1D-myo-Inositol 1,5-bis(diphosphate) 2,3,4,6-tetrakisphosphate. ATP + 1-Diphosinositol pentakisphosphate <=> ADP + 1D-myo-Inositol 1,5-bis(diphosphate) 2,3,4,6-tetrakisphosphate (R10548, EC 2.7.4.21). Catalysed by inositol-hexakisphosphate 5-kinase: TrAFT101_004787 (36612355).
- Phytic acid => 5-PP-InsP5. ATP + Phytic acid <=> ADP + 5-PP-InsP5 (R09087, EC 2.7.4.21). Catalysed by inositol-hexakisphosphate 5-kinase: TrAFT101_004787.
- 5-PP-InsP5 => 1D-myo-Inositol 1,5-bis(diphosphate) 2,3,4,6-tetrakisphosphate. ATP + 5-PP-InsP5 <=> ADP + 1D-myo-Inositol 1,5-bis(diphosphate) 2,3,4,6-tetrakisphosphate (R08964, EC 2.7.4.24). Catalysed by inositol-hexakisphosphate/diphosphoinositol-pentakisphosphate 1-kinase: TrAFT101_000985.
- D-Glucose 6-phosphate <=> 1D-myo-Inositol 3-phosphate (R07324, EC 5.5.1.4). Catalysed by myo-inositol-1-phosphate synthase: IPS2 (36608974).
